One subsystem of EMBL GEMs Myxococcus xanthus DK 1622, a genome-scale metabolic model of Myxococcus xanthus DK 1622: 5 reactions and 4 genes.
The model file names no subsystems; reactions are grouped by the subsystem or pathway that their identifiers have in BiGG, VMH, KEGG or MetaCyc, so a group may be only a fragment of its pathway.

reaction | equation | compartment | EC | gene rule | PMID
4 hydroxyphenylacetate 3 monooxygenase FADH2 | Flavin adenine dinucleotide reduced + O2 + 4-Hydroxyphenylacetate → Flavin adenine dinucleotide oxidized + H2O + 3-4-Dihydroxyphenylacetate | cytosol | 1.14.14.9 | thiD | -
3 4 dihydroxyphenylacetate 2 3 dioxygenase | O2 + 3-4-Dihydroxyphenylacetate → H+ + 2-Hydroxy-5-carboxymethylmuconate-Semialdehyde | cytosol | 1.13.11.15 | MXAN_RS18160 | -
4 carboxy 2 hydroxymuconate 6 semialdehyde dehydrogenase | H2O + Nicotinamide adenine dinucleotide + 2-Hydroxy-5-carboxymethylmuconate-Semialdehyde → 2 H+ + Nicotinamide adenine dinucleotide - reduced + 5-Carboxymethyl-2-hydroxymuconate | cytosol | 1.2.1.60 | MXAN_RS04425 | -
4 hydroxyphenylacetate 3 monooxygenase nadh | H+ + Nicotinamide adenine dinucleotide - reduced + O2 + 4-Hydroxyphenylacetate → H2O + Nicotinamide adenine dinucleotide + 3-4-Dihydroxyphenylacetate | cytosol | 1.14.14.9 | thiD | -
5 carboxy 2 oxohept 3 enedioate decarboxylation | H+ + 5-Carboxy-2-oxohept-3-enedioate → CO2 + 2-Hydroxyhepta-2-4-dienedioate | cytosol | - | MXAN_RS28735 | -

Genes: thiD, MXAN_RS04425, MXAN_RS18160, MXAN_RS28735

Subsystem: 4 hydroxyphenylacetate catabolism